Organism: Jeotgalibacillus proteolyticus. Proteins placed by automatic annotation (unreviewed entries).

Sub-pathway: (S)-malate from isocitrate
Step 2 of 2: malate synthase (EC 2.3.3.9). Genes: glcB (C4B60_12140, A0A2S5GBC6)
  glyoxylate + acetyl-CoA + H2O = (S)-malate + CoA + H(+) [RHEA:18181]

Pathway: glyoxylate cycle (carbohydrate metabolism) in Jeotgalibacillus proteolyticus.
